Pathway: RNA polymerase - Anaerocellum danielii
KEGG pathway cdan03020
Organism: Anaerocellum danielii (Prokaryotes > Bacteria > other Bacillota > Anaerocellum)
Genes are placed on KEGG's reference pathway by orthology. The organism may not use every step.
Class: Genetic Information Processing > Transcription

Genes:
* SOJ16_000798: DNA-directed RNA polymerase subunit beta [K03043; EC 2.7.7.6]
* rpoC (SOJ16_000799): DNA-directed RNA polymerase subunit beta' [K03046; EC 2.7.7.6]
* rpoZ (SOJ16_000988): DNA-directed RNA polymerase subunit omega [K03060; EC 2.7.7.6]
